Pathway: Pyruvate metabolism - Puribacter membranae HTMS3
KEGG pathway pmem00620
Organism: Puribacter membranae HTMS3
The steps and any description are KEGG's general ones. This genome's genes are matched to them by orthology.
Only part of this genome's gene assignments is listed here.
Class: Metabolism > Carbohydrate metabolism

## Reactions
- Phosphoenolpyruvate => Pyruvate. ATP + Pyruvate <=> ADP + Phosphoenolpyruvate (R00200, EC 2.7.1.40). Catalysed by pyruvate kinase: pyk (HTMS3_16730).
- Acetyl-CoA => Malonyl-CoA. ATP + Acetyl-CoA + HCO3- <=> ADP + Orthophosphate + Malonyl-CoA (R00742, EC 6.4.1.2). Catalysed by acetyl-CoA carboxylase, biotin carboxylase subunit: accC (HTMS3_01150).
- Phosphoenolpyruvate => Pyruvate. Nucleoside triphosphate + Pyruvate <=> NDP + Phosphoenolpyruvate (R02320, EC 2.7.1.40). Catalysed by pyruvate kinase: pyk.
- Acetaldehyde <=> Acetate. Acetaldehyde + NADP+ + H2O <=> Acetate + NADPH + H+ (R00711, EC 1.2.1.-). Catalysed by aldehyde dehydrogenase: HTMS3_00280.
- (R)-S-Lactoylglutathione <=> Methylglyoxal. (R)-S-Lactoylglutathione <=> Glutathione + Methylglyoxal (R02530, EC 4.4.1.5). Catalysed by lactoylglutathione lyase: gloA (HTMS3_14400).
